Lipoprotein biosynthesis (N-acyl transfer) in Mobiluncus curtisii ATCC 43063

Class: Protein modification. Proteins placed by automatic annotation (unreviewed entries).

Member: apolipoprotein N-acyltransferase (EC 2.3.1.269). Genes: lnt (HMPREF0573_11693, D6ZHA4)
  N-terminal S-1,2-diacyl-sn-glyceryl-L-cysteinyl-[lipoprotein] + a glycerophospholipid = N-acyl-S-1,2-diacyl-sn-glyceryl-L-cysteinyl-[lipoprotein] + a 2-acyl-sn-glycero-3-phospholipid + H(+) [RHEA:48228]
